EMBL GEMs Isosphaera pallida ATCC 43644: Alternate Carbon Metabolism
Organism: Isosphaera pallida ATCC 43644
76 reactions and 67 genes.
The model file names no subsystems; reactions are grouped by the subsystem or pathway that their identifiers have in BiGG, VMH, KEGG or MetaCyc, so a group may be only a fragment of its pathway.

reaction | equation | compartment | EC | gene rule | PMID
2HH24DDH1: 2hh24dd hydratase | H2O + 2-Hydroxyhepta-2-4-dienedioate => 2,4-Dihydroxyhept-2-enedioate | cytosol | - | WP_013565358.1 | -
DHEDAA: 2,4-dihydroxyhept-2-ene-1,7-dioic acid aldolase | 2,4-Dihydroxyhept-2-enedioate => Pyruvate + Succinic semialdehyde | cytosol | 4.1.2.52 | WP_013563931.1 | -
MCITL2: Methylisocitrate lyase | Methylisocitrate <=> Pyruvate + Succinate | cytosol | 4.1.3.30 | WP_013564223.1 | -
PPCSCT: Propanoyl-CoA: succinate CoA-transferase | Propanoyl-CoA + Succinate => Propionate (n-C3:0) + Succinyl-CoA | cytosol | 2.8.3.1 | WP_013564456.1 | -
ACCOAL: Acetate-CoA ligase (ADP-forming) | ATP + CoA + Propionate (n-C3:0) => ADP + Phosphate + Propanoyl-CoA | cytosol | 6.2.1.13 | - | -
MCITS: 2-methylcitrate synthase | H2O + Oxaloacetate + Propanoyl-CoA => 2-Methylcitrate + CoA + H+ | cytosol | 2.3.3.5 | WP_013564792.1 | -
MCITD: 2-methylcitrate dehydratase | 2-Methylcitrate => Cis-2-Methylaconitate + H2O | cytosol | 4.2.1.79 | WP_013565665.1 | -
MICITDr: 2-methylisocitrate dehydratase | Cis-2-Methylaconitate + H2O <=> Methylisocitrate | cytosol | 4.2.1.99 | WP_013563719.1 | -
PTA2: Phosphate acetyltransferase | Phosphate + Propanoyl-CoA => CoA + Propanoyl phosphate | cytosol | 2.3.1.8 | - | -
PPAKr: Propionate kinase | ADP + Propanoyl phosphate <=> ATP + Propionate (n-C3:0) | cytosol | 2.7.2.15 | WP_013564500.1 | -
MMM: Methylmalonyl-CoA mutase | Succinyl-CoA => (S)-Methylmalonyl-CoA | cytosol | - | WP_013564455.1 | -
MME: Methylmalonyl-CoA epimerase | (R)-Methylmalonyl-CoA <=> (S)-Methylmalonyl-CoA | cytosol | 5.1.99.1 | WP_013564461.1 | -
MMM2: Methylmalonyl-CoA mutase | Succinyl-CoA => (R)-Methylmalonyl-CoA | cytosol | 5.4.99.2 | WP_013564455.1 or WP_013566259.1 or (WP_013564455.1 and WP_081459140.1) | -
5DGLCNR: 5-dehydro-D-gluconate reductase | 5-Dehydro-D-gluconate + H+ + NADPH <=> D-Gluconate + NADP+ | cytosol | 1.1.1.69 | WP_013563853.1 | -
A5PISO: Arabinose-5-phosphate isomerase | D-Ribulose 5-phosphate <=> D-Arabinose 5-phosphate | cytosol | 5.3.1.13 | WP_013563017.1 | -
ACM6PH: N-acetylmuramate 6-phosphate hydrolase | N-acetylmuramate 6-phosphate + H2O => N-Acetyl-D-glucosamine 6-phosphate + D-Lactate | cytosol | 4.2.1.126 | WP_013565606.1 | -
AGDC: N-acetylglucosamine-6-phosphate deacetylase | N-Acetyl-D-glucosamine 6-phosphate + H2O => Acetate + D-Glucosamine 6-phosphate | cytosol | 3.5.1.25 | WP_013565613.1 | -
G6PDA: Glucosamine-6-phosphate deaminase | D-Glucosamine 6-phosphate + H2O => D-Fructose 6-phosphate + Ammonium | cytosol | 3.5.99.6 | WP_013564571.1 | -
MAN6PI: Mannose-6-phosphate isomerase | D-Mannose 6-phosphate <=> D-Fructose 6-phosphate | cytosol | 5.3.1.8 | WP_013563265.1 or WP_013566122.1 | -
AMANAPEr: N-acetylmannosamine 6-phosphate epimerase | N-Acetyl-D-mannosamine 6-phosphate <=> N-Acetyl-D-glucosamine 6-phosphate | cytosol | 5.1.3.9 | - | -
ACNML: N-Acetylneuraminate lyase | N-Acetylneuraminate => N-Acetyl-D-mannosamine + Pyruvate | cytosol | 4.1.3.3 | WP_013564450.1 | -
AMANK: N-acetyl-D-mannosamine kinase | N-Acetyl-D-mannosamine + ATP => N-Acetyl-D-mannosamine 6-phosphate + ADP + H+ | cytosol | 2.7.1.60 | - | -
ALCD1: Alcohol dehydrogenase (methanol) | Methanol + NAD+ <=> Formaldehyde + H+ + NADH | cytosol | 1.1.1.244 | WP_013563819.1 | -
ALCD19: Alcohol dehydrogenase (glycerol) | D-Glyceraldehyde + H+ + NADH <=> Glycerol + NAD+ | cytosol | 1.1.1.72 | WP_013563819.1 | -
GLYK: Glycerol kinase | ATP + Glycerol => ADP + Glycerol 3-phosphate + H+ | cytosol | 2.7.1.30 | WP_013565336.1 | -
G3PD2: Glycerol-3-phosphate dehydrogenase (NADP) | Glycerol 3-phosphate + NADP+ <=> Dihydroxyacetone phosphate + H+ + NADPH | cytosol | 1.1.1.94 | WP_013563713.1 | -
ALCD4: Alcohol dehydrogenase (butanol) | NAD+ + Butanol <=> Butanal + H+ + NADH | cytosol | 1.1.1, 1.1.1.- | WP_013563819.1 | -
ALDD4: Aldehyde dehydrogenase (butanal, NAD) | Butanal + H2O + NAD+ => Butyrate (n-C4:0) + 2 H+ + NADH | cytosol | - | WP_013563307.1 | -
BUTAFDOR: Butyraldehyde:ferredoxin oxidoreductase | Butanal + H2O + Ferredoxin (oxidized form 4:2) <=> Butyrate (n-C4:0) + 3 H+ + Ferredoxin (reduced form 4:2) | cytosol | - | - | -
ALDD19xr: Aldehyde dehydrogenase (phenylacetaldehyde, NAD) | H2O + NAD+ + Phenylacetaldehyde <=> 2 H+ + NADH + Phenylacetic acid | cytosol | 1.2.1.5 | WP_013563558.1 | -
ALTRH: Altronate hydrolase | D-Altronate => 2-Dehydro-3-deoxy-D-gluconate + H2O | cytosol | 4.2.1.7 | WP_013564270.1 | -
DDGLK: 2-dehydro-3-deoxygluconokinase | 2-Dehydro-3-deoxy-D-gluconate + ATP => 2-Dehydro-3-deoxy-D-gluconate 6-phosphate + ADP + H+ | cytosol | 2.7.1.45 | WP_013562969.1 | -
ARABDI: L-fucose isomerase | D Arabinose <=> D-Ribulose | cytosol | 5.3.1.3 | WP_044253057.1 | -
ARGDr: Arginine deiminase | L-Arginine + H2O => L-Citrulline + Ammonium | cytosol | 3.5.3.6 | WP_013564296.1 | -
CDGUNPD: 3,5-cyclic-nucleotide phosphodiesterase | H2O + Cyclic diguanosine monophosphate => H+ + 5-Phosphoguanylyl(3->5)guanosine | cytosol | - | WP_013563570.1 or WP_013564067.1 or WP_013564338.1 or WP_081458957.1 | -
CYTDH: Cytidine hydrolase | Cytidine + H2O => Cytosine + D-Ribose | cytosol | 3.2.2.8 | - | -
RBK: Ribokinase | ATP + D-Ribose => ADP + H+ + Alpha-D-Ribose 5-phosphate | cytosol | 2.7.1.15 | WP_013562969.1 | -
GAL1PPpp: D-galactose 1-phosphatase | Alpha-D-Galactose 1-phosphate + H2O => D-Galactose + Phosphate | periplasm | 3.1.3.94 | WP_013564073.1 | -
GALCTD: Galactarate dehydratase | D-Galactarate => 5-Dehydro-4-deoxy-D-glucarate + H2O | cytosol | 4.2.1.42 | WP_013564270.1 | -
GLCRAL: 5-dehydro-4-deoxyglucarate aldolase | 5-Dehydro-4-deoxy-D-glucarate => 2-Hydroxy-3-oxopropanoate + Pyruvate | cytosol | 4.1.2.20 | WP_013566497.1 | -
HPYRI: Hydroxypyruvate isomerase | Hydroxypyruvate <=> 2-Hydroxy-3-oxopropanoate | cytosol | 5.3.1.22 | WP_013565049.1 | -
GALKr: Galactokinase | ATP + D-Galactose <=> ADP + Alpha-D-Galactose 1-phosphate + H+ | cytosol | 2.7.1.6 | WP_013563386.1 | -
UGLT: UDPglucose--hexose-1-phosphate uridylyltransferase | Alpha-D-Galactose 1-phosphate + UDPglucose <=> D-Glucose 1-phosphate + UDPgalactose | cytosol | 2.7.7.12 | WP_013564424.1 | -
PGMT: Phosphoglucomutase | D-Glucose 1-phosphate <=> D-Glucose 6-phosphate | cytosol | 5.4.2.5 | WP_081458905.1 | -
UDPG4E: UDPglucose 4-epimerase | UDPglucose <=> UDPgalactose | cytosol | 5.1.3.2 | WP_013555159.1 or WP_013555169.1 or WP_013562973.1 or WP_013563792.1 or WP_013566454.1 | -
GUI2: Glucuronate isomerase (D-galacturonate) | D-Galacturonate <=> D-Tagaturonate | cytosol | 5.3.1.12 | - | -
TAGURr: Tagaturonate reductase | D-Altronate + NAD+ <=> H+ + NADH + D-Tagaturonate | cytosol | 1.1.1.58 | - | -
HPYRRx: Hydroxypyruvate reductase (NADH) | H+ + Hydroxypyruvate + NADH => (R)-Glycerate + NAD+ | cytosol | 1.1.1.81 | WP_013563045.1 or WP_013563562.1 or WP_013563603.1 or WP_013565818.1 or WP_081458871.1 | -
INOSR: Ketoinositol reductase | Myo-Inositol + NADP+ <=> H+ + NADPH + 2-Inosose | cytosol | - | WP_013563451.1 or WP_013566204.1 | -
LCADi: Lactaldehyde dehydrogenase | H2O + L-Lactaldehyde + NAD+ => 2 H+ + L-Lactate + NADH | cytosol | 1.2.1.22 | WP_013563307.1 | -
LCARS: Lacaldehyde reductase (S-propane-1,2-diol forming) | H+ + L-Lactaldehyde + NADH <=> (S)-Propane-1,2-diol + NAD+ | cytosol | 1.1.1.77 | - | -
MALDDH: Malate decarboxylating oxidoreductase (decarboxylating) | D-Malate + NAD+ => CO2 + NADH + Pyruvate | cytosol | 1.1.1.83 | WP_013563832.1 | -
MOTS4: Maltooligosyltrehalose synthase (maltoheptaose) | Maltoheptaose => Maltopentaosyltrehalose | cytosol | - | WP_013563907.1 | -
MOTH4: Maltooligosyltrehalose trehalohydrolase (maltopentaosyltrehalose) | H2O + Maltopentaosyltrehalose => Maltopentaose + Trehalose | cytosol | - | WP_013563906.1 | -
AMALT3: Amylomaltase (maltopentaose) | Maltose + Maltopentaose => D-Glucose + Maltohexaose | cytosol | 2.4.1.25 | - | -
XYLI2: Xylose isomerase | D-Glucose <=> D-Fructose | cytosol | 5.3.1.5 | WP_013564383.1 | -
MOTS3: Maltooligosyltrehalose synthase (maltohexaose) | Maltohexaose => Maltotetraosyltrehalose | cytosol | - | WP_013563907.1 | -
MOTH3: Maltooligosyltrehalose trehalohydrolase (maltotetraosyltrehalose) | H2O + Maltotetraosyltrehalose => Maltotetraose + Trehalose | cytosol | - | WP_013563906.1 | -
AMALT2: Amylomaltase (maltotetraose) | Maltose + Maltotetraose => D-Glucose + Maltopentaose | cytosol | 2.4.1.25 | - | -
MOTS2: Maltooligosyltrehalose synthase (maltopentaose) | Maltopentaose => Maltotriosyltrehalose | cytosol | - | WP_013563907.1 | -
MOTH2: Maltooligosyltrehalose trehalohydrolase (maltotriosyltrehalose) | H2O + Maltotriosyltrehalose => Maltotriose + Trehalose | cytosol | - | WP_013563906.1 | -
AMALT1: Amylomaltase (maltotriose) | Maltose + Maltotriose => D-Glucose + Maltotetraose | cytosol | 2.4.1.25 | - | -
MOTS1: Maltooligosyltrehalose synthase (maltotetraose) | Maltotetraose => Maltosyltrehalose | cytosol | - | WP_013563907.1 | -
MOTH1: Maltooligosyltrehalose trehalohydrolase (maltosyltrehalose) | H2O + Maltosyltrehalose => Maltose + Trehalose | cytosol | - | WP_013563906.1 | -
MTI: Maltose trehalose isomerase | Trehalose <=> Maltose | cytosol | 5.4.99.16 | WP_013564918.1 | -
OBTFL: 2-Oxobutanoate formate lyase | 2-Oxobutanoate + CoA => Formate + Propanoyl-CoA | cytosol | 2.3.1.54 | WP_013564261.1 or (WP_013564258.1 and WP_013564261.1) | -
PGLYCP: Phosphoglycolate phosphatase | 2-Phosphoglycolate + H2O => Glycolate + Phosphate | cytosol | 3.1.3.18 | WP_013563809.1 or WP_081458905.1 | -
PMANM: Phosphomannomutase | D-Mannose 1-phosphate <=> D-Mannose 6-phosphate | cytosol | 5.4.2.8 | WP_013562897.1 or WP_013562971.1 or WP_013563703.1 | -
PPM2: Phosphopentomutase 2 (deoxyribose) | 2-Deoxy-D-ribose 1-phosphate <=> 2-Deoxy-D-ribose 5-phosphate | cytosol | 5.4.2.7 | - | -
DRPA: Deoxyribose-phosphate aldolase | 2-Deoxy-D-ribose 5-phosphate => Acetaldehyde + Glyceraldehyde 3-phosphate | cytosol | 4.1.2.4 | WP_013563636.1 | -
ALDD2x: Aldehyde dehydrogenase (acetaldehyde, NAD) | Acetaldehyde + H2O + NAD+ => Acetate + 2 H+ + NADH | cytosol | 1.2.1.5 | WP_013563307.1 or WP_013563558.1 or WP_013566401.1 | -
XYLI1: Xylose isomerase | D-Xylose <=> D-Xylulose | cytosol | 5.3.1.5 | WP_013564383.1 | -
XYLK: Xylulokinase | ATP + D-Xylulose => ADP + H+ + D-Xylulose 5-phosphate | cytosol | 2.7.1.17 | WP_013563237.1 | -
RBP4E: L-ribulose-phosphate 4-epimerase | L-Ribulose 5-phosphate <=> D-Xylulose 5-phosphate | cytosol | 5.1.3.4 | WP_013564505.1 | -
XYLK2: L-xylulokinase | ATP + L-Xylulose => ADP + H+ + L-Xylulose 5-phosphate | cytosol | 2.7.1.53 | - | -
X5PL3E: L-xylulose 5-phosphate 3-epimerase | L-Xylulose 5-phosphate => L-Ribulose 5-phosphate | cytosol | 5.1.3.22 | WP_013563450.1 | -

Genes: WP_013565358.1, WP_013563853.1, WP_013563017.1, WP_013565606.1, WP_013564450.1, WP_013565613.1, WP_013563819.1, WP_013563558.1, WP_013563307.1, WP_013566401.1, WP_013564270.1, WP_044253057.1, WP_013564296.1, WP_013563570.1, WP_013564067.1, WP_013564338.1, WP_081458957.1, WP_013562969.1, WP_013563931.1, WP_013563636.1, WP_013563713.1, WP_013564571.1, WP_013564073.1, WP_013563386.1, WP_013566497.1, WP_013565336.1, WP_013565049.1, WP_013563045.1, WP_013563562.1, WP_013563603.1, WP_013565818.1, WP_081458871.1, WP_013563451.1, WP_013566204.1, WP_013563832.1, WP_013563265.1, WP_013566122.1, WP_013565665.1, WP_013564223.1, WP_013564792.1, WP_013563719.1, WP_013564461.1, WP_013564455.1, WP_013566259.1, WP_081459140.1, WP_013563906.1, WP_013563907.1, WP_013564918.1, WP_013564261.1, WP_013564258.1, WP_013563809.1, WP_081458905.1, WP_013562897.1, WP_013562971.1, WP_013563703.1, WP_013564500.1, WP_013564456.1, WP_013564505.1, WP_013555159.1, WP_013555169.1, WP_013562973.1, WP_013563792.1, WP_013566454.1, WP_013564424.1, WP_013563450.1, WP_013564383.1, WP_013563237.1